Pathway: Virion - Herpesvirus - Onthophagus taurus (bull-headed dung beetle)
KEGG pathway otu03266
Organism: Onthophagus taurus (bull-headed dung beetle) (Eukaryotes > Animals > Insects > Coleoptera)
Projected from a reference pathway through KEGG orthologs, so not all of it need apply to this organism.
Class: Genetic Information Processing > Information processing in viruses

Genes:
  Ide (111416099): insulin-degrading enzyme [K01408; EC 3.4.24.56]
  Lerp (111420150): uncharacterized protein
